MapMan bin: Cell cycle organisation > mitosis and meiosis > metaphase to anaphase transition > Anaphase-Promoting Complex/Cyclosome (APC/C)-dependent ubiquitination > APC/C E3 ubiquitin protein ligase complex > arc lamp subcomplex
Species: Brassica rapa
Database: MapMan bin assignment (PLAZA 5.0)
Identifier: 13.3.3.1.1.2
Parent bin: Cell cycle organisation > mitosis and meiosis > metaphase to anaphase transition > Anaphase-Promoting Complex/Cyclosome (APC/C)-dependent ubiquitination > APC/C E3 ubiquitin protein ligase complex
Child terms with annotated genes: Cell cycle organisation > mitosis and meiosis > metaphase to anaphase transition > Anaphase-Promoting Complex/Cyclosome (APC/C)-dependent ubiquitination > APC/C E3 ubiquitin protein ligase complex > arc lamp subcomplex > component APC3 (2); Cell cycle organisation > mitosis and meiosis > metaphase to anaphase transition > Anaphase-Promoting Complex/Cyclosome (APC/C)-dependent ubiquitination > APC/C E3 ubiquitin protein ligase complex > arc lamp subcomplex > component APC6 (1); Cell cycle organisation > mitosis and meiosis > metaphase to anaphase transition > Anaphase-Promoting Complex/Cyclosome (APC/C)-dependent ubiquitination > APC/C E3 ubiquitin protein ligase complex > arc lamp subcomplex > component APC7 (1); Cell cycle organisation > mitosis and meiosis > metaphase to anaphase transition > Anaphase-Promoting Complex/Cyclosome (APC/C)-dependent ubiquitination > APC/C E3 ubiquitin protein ligase complex > arc lamp subcomplex > component APC8 (2)

Cell cycle organisation > mitosis and meiosis > metaphase to anaphase transition > Anaphase-Promoting Complex/Cyclosome (APC/C)-dependent ubiquitination > APC/C E3 ubiquitin protein ligase complex > arc lamp subcomplex > component APC3 (2):
- BraA05t22145Z
- BraA07t27863Z

Cell cycle organisation > mitosis and meiosis > metaphase to anaphase transition > Anaphase-Promoting Complex/Cyclosome (APC/C)-dependent ubiquitination > APC/C E3 ubiquitin protein ligase complex > arc lamp subcomplex > component APC6 (1):
BraA07t31905Z

Cell cycle organisation > mitosis and meiosis > metaphase to anaphase transition > Anaphase-Promoting Complex/Cyclosome (APC/C)-dependent ubiquitination > APC/C E3 ubiquitin protein ligase complex > arc lamp subcomplex > component APC7 (1):
BraA05t19684Z

Cell cycle organisation > mitosis and meiosis > metaphase to anaphase transition > Anaphase-Promoting Complex/Cyclosome (APC/C)-dependent ubiquitination > APC/C E3 ubiquitin protein ligase complex > arc lamp subcomplex > component APC8 (2):
- BraA01t02468Z
- BraA06t25035Z
